# Hedgehog signaling pathway - Dermochelys coriacea (leatherback sea turtle)
KEGG pathway dcc04340
Organism: Dermochelys coriacea (leatherback sea turtle) (Eukaryotes > Animals > Reptiles > Testudines)
Genes are placed on KEGG's reference pathway by orthology. The organism may not use every step.
Class: Environmental Information Processing > Signal transduction

Interactions and regulation (reference wiring, genes placed by orthology)
  Key: -> activation, -| inhibition, => induced expression, =| repressed expression, --- binding, -+- dissociation, ..> indirect effect, -/- lost interaction, ... state change.
  PTCH1/PTCH2 -| SMO
  GPR161 -> 3',5'-Cyclic AMP
  3',5'-Cyclic AMP -> PRKACB group (PRKACB, 119845780 [PKA], 119845833 [PKA], 119845878 [PKA])
  PRKACB group --- CSNK1A1 group (CSNK1A1, CSNK1G2, CSNK1G3, CSNK1G1, CSNK1D, CSNK1E); GSK3B
  PRKACB group -> GLI1/GLI2/GLI3 (phosphorylation)
  GLI1/GLI2/GLI3 --- SUFU; KIF7
  IHH/DHH/SHH --- DISP1
  HHATL -| HHAT
  IQCE --- EVC/EVC2
  the complex of ARRB2/ARRB1 + KIF3A -> GLI1/GLI2/GLI3
  KIF3A --- ARRB2/ARRB1
  ARRB2/ARRB1 --- GPR161
  HHIP -| IHH/DHH/SHH
  IHH/DHH/SHH -> PTCH1/PTCH2; GAS1 group (GAS1, LRP2, BOC, CDON, 119862101 [GAS1])
  PTCH1/PTCH2 --- GAS1 group
  MEGF8 -| SMO
  MGRN1 -| SMO
  MOSMO -| SMO
  EVC/EVC2 --- SMO
  SMO -| PRKACB group
  SMO --- ARRB2/ARRB1
  GRK3/GRK2 --- CSNK1A1 group
  GRK3/GRK2 -> SMO
  CSNK1A1 group -> SMO (phosphorylation)
  GLI1/GLI2/GLI3 =| GLI1/GLI2/GLI3; PTCH1/PTCH2; HHIP; CCND1/CCND2; BCL2
  CUL1 --- BTRC/FBXW11
  The complex of CUL1 + BTRC/FBXW11 ubiquitinates GLI1/GLI2/GLI3
  SMURF2/SMURF1 ubiquitinates PTCH1/PTCH2
  The complex of CUL3 + SPOP/SPOPL ubiquitinates SUFU
  CUL3 --- SPOP/SPOPL
  The complex of SPOP/SPOPL + CUL3 ubiquitinates GLI1/GLI2/GLI3
  GLI1/GLI2/GLI3 => GLI1/GLI2/GLI3; PTCH1/PTCH2; HHIP; CCND1/CCND2; BCL2

Genes
  GRK3 (119843814): beta-adrenergic receptor kinase 2 isoform X1 [K00910; EC 2.7.11.15]
  GRK2 (119857403): beta-adrenergic receptor kinase 1 [K00910; EC 2.7.11.15]
  BCL2 (119851560): apoptosis regulator Bcl-2 isoform X1 [K02161]
  GSK3B (119853584): glycogen synthase kinase-3 beta isoform X1 [K03083; EC 2.7.11.26]
  CUL1 (119851150): cullin-1 [K03347]
  BTRC (119858227): F-box/WD repeat-containing protein 1A isoform X13 [K03362]
  FBXW11 (119859951): F-box/WD repeat-containing protein 11 isoform X2 [K03362]
  CUL3 (119861318): cullin-3 [K03869]
  119845780: cAMP-dependent protein kinase catalytic subunit alpha-like [K04345; EC 2.7.11.11]
  119845833: LOW QUALITY PROTEIN: cAMP-dependent protein kinase catalytic subunit alpha-like [K04345; EC 2.7.11.11]
  119845878: cAMP-dependent protein kinase catalytic subunit alpha isoform X1 [K04345; EC 2.7.11.11]
  PRKACB (119860147): cAMP-dependent protein kinase catalytic subunit beta isoform X1 [K04345; EC 2.7.11.11]
  ARRB2 (119849297): beta-arrestin-2 isoform X2 [K04439]
  ARRB1 (119856859): beta-arrestin-1 isoform X2 [K04439]
  CCND1 (119858104): G1/S-specific cyclin-D1 [K04503]
  SMURF2 (119843168): E3 ubiquitin-protein ligase SMURF2 isoform X1 [K04678; EC 2.3.2.26]
  SMURF1 (119862354): LOW QUALITY PROTEIN: E3 ubiquitin-protein ligase SMURF1 [K04678; EC 2.3.2.26]
  PTCH1 (119856055): patched 1 [K06225]
  SMO (119849728): smoothened homolog [K06226]
  SUFU (119858488): suppressor of fused [K06229]
  GLI3 (119852060): transcriptional activator GLI3 isoform X1 [K06230]
  HHIP (119855140): hedgehog interacting protein [K06231]
  GAS1 (119856443): growth arrest-specific 1 [K06232]
  119862101: growth arrest-specific 1 [K06232]
  LRP2 (119863754): low density lipoprotein-related protein 2 [K06233]
  GPR161 (119861958): G-protein coupled receptor 161 isoform X1 [K08439]
  CSNK1A1 (119859670): casein kinase I isoform X1 [K08957; EC 2.7.11.1]
  CSNK1G2 (119848226): casein kinase I [K08958; EC 2.7.11.1]
  CSNK1G3 (119855689): casein kinase I isoform X3 [K08958; EC 2.7.11.1]
  CSNK1G1 (119862319): casein kinase I isoform X1 [K08958; EC 2.7.11.1]
  CSNK1D (119842808): casein kinase I isoform X1 [K08959; EC 2.7.11.1]
  CSNK1E (119861437): casein kinase I [K08960; EC 2.7.11.1]
  CCND2 (119859464): G1/S-specific cyclin-D2 [K10151]
  KIF3A (119860087): kinesin family member 3A [K10394]
  SPOP (119848895): speckle-type POZ protein [K10523]
  SPOPL (119863303): speckle-type POZ protein-like isoform X1 [K10523]
  MGRN1 (119862256): E3 ubiquitin-protein ligase MGRN1 isoform X1 [K10604; EC 2.3.2.27]
  PTCH2 (119860758): patched 2 [K11101]
  SHH (119852286): sonic hedgehog protein [K11988]
  IHH (119863489): indian hedgehog protein [K11989]
  DHH (119845769): desert hedgehog protein [K11990]
  GLI1 (119846152): zinc finger protein GLI1 [K16797]
  GLI2 (119863800): LOW QUALITY PROTEIN: zinc finger protein GLI2 [K16798]
  KIF7 (119862053): kinesin family member 7 [K18806]
  EVC (119854672): ellis van creveld syndrome protein 1 [K19605]
  EVC2 (119854671): ellis van creveld syndrome protein 2 [K19608]
  BOC (119859949): brother of CDO [K20020]
  CDON (119846695): cell adhesion molecule-related/down-regulated by oncogenes [K20033]
  MOSMO (119862712): modulator of smoothened protein [K23663]
  MEGF8 (119848062): multipile epidermal growth factor-like domains protein 8 [K23664]
  IQCE (119862774): IQ domain-contaning protein E [K24677]
  HHAT (119853940): protein-cysteine N-palmitoyltransferase HHAT [K24678; EC 2.3.1.-]
  HHATL (119851678): protein-cysteine N-palmitoyltransferase HHAT-like protein [K24679]
  DISP1 (119852582): protein dispatched 1 [K24680]
  SCUBE2 (119856665): signal peptide, CUB and EGF-like domain-containing protein 2 [K24706]
